Pyruvate oxidation in Silvimonas soli 17-6

Genome GCF_030035605.1 (Betaproteobacteria); 3 of 10 orthologous groups present.

- AceF, Pyruvate/2-oxoglutarate dehydrogenase complex, dihydrolipoamide acyltransferase (E2) component (COG0508; EC 2.3.1.12): N7220_RS02100 (WP_283149822.1, 415 aa), N7220_RS03840 (WP_283150155.1, 553 aa), N7220_RS03845 (WP_283150156.1, 587 aa), N7220_RS10115 (WP_283151331.1, 161 aa)
- PflD, Pyruvate-formate lyase (COG1882; EC 2.3.1.54): N7220_RS19995 (WP_283149296.1, 771 aa)
- AceE, Pyruvate dehydrogenase complex, dehydrogenase (E1) component (COG2609; EC 1.2.4.1): N7220_RS03835 (WP_283150154.1, 886 aa)
Not found in this genome: AcoB (COG0022), PorA (COG0674), PorB (COG1013), PorG (COG1014), AcoA (COG1071), PorD (COG1144), PDC1 (COG3961)
